Organism: Pseudooceanicola batsensis HTCC2597. Proteins placed by automatic annotation (unreviewed entries).

Sub-pathway: xanthine from guanine
Step 1 of 1: guanine deaminase (EC 3.5.4.3). Genes: OB2597_10009 (A3TVC4)
  guanine + H2O + H(+) = xanthine + NH4(+) [RHEA:14665]

Pathway: guanine degradation (purine metabolism) in Pseudooceanicola batsensis HTCC2597.
